Arginine biosynthesis in Telmatocola sphagniphila SP2T

Genome GCF_018398935.1 (Planctomycetota); 12 of 12 orthologous groups present.

- ArgA, N-acetylglutamate synthase (COG1246; EC 2.3.1.1): KIH39_RS12875 (WP_213500081.1, 151 aa), KIH39_RS19345 (WP_213494871.1, 154 aa), KIH39_RS21655 (WP_213495307.1, 435 aa)
  L-glutamate + acetyl-CoA = N-acetyl-L-glutamate + CoA + H(+)
- ArgJ, Glutamate N-acetyltransferase (ornithine transacetylase) (COG1364; EC 2.3.1.1;EC 2.3.1.35): KIH39_RS07095 (WP_213498594.1, 396 aa)
  L-glutamate + acetyl-CoA = N-acetyl-L-glutamate + CoA + H(+); N(2)-acetyl-L-ornithine + L-glutamate = N-acetyl-L-glutamate + L-ornithine
- ArgB, N-acetylglutamate kinase (COG0548; EC 2.7.2.8): KIH39_RS12385 (WP_213500401.1, 291 aa), KIH39_RS21655 (WP_213495307.1, 435 aa)
  N-acetyl-L-glutamate + ATP = N-acetyl-L-glutamyl 5-phosphate + ADP
- ArgC, N-acetyl-gamma-glutamylphosphate reductase (COG0002; EC 1.2.1.38): KIH39_RS25700 (WP_213496908.1, 337 aa)
  N-acetyl-L-glutamate 5-semialdehyde + phosphate + NADP(+) = N-acetyl-L-glutamyl 5-phosphate + NADPH + H(+)
- ArgD, Acetylornithine aminotransferase (COG0160; EC 2.6.1.11): KIH39_RS03595 (WP_213497902.1, 462 aa), KIH39_RS05605 (WP_213498277.1, 460 aa), KIH39_RS06075 (WP_213498364.1, 410 aa)
  N(2)-acetyl-L-ornithine + 2-oxoglutarate = N-acetyl-L-glutamate 5-semialdehyde + L-glutamate
- ArgD, Acetylornithine aminotransferase (COG4992; EC 2.6.1.11;EC 2.6.1.17): KIH39_RS12380 (WP_213499869.1, 405 aa)
  N(2)-acetyl-L-ornithine + 2-oxoglutarate = N-acetyl-L-glutamate 5-semialdehyde + L-glutamate; N-succinyl-(2S,6S)-2,6-diaminopimelate + 2-oxoglutarate = (S)-2-succinylamino-6-oxoheptanedioate + L-glutamate
- ArgE, Acetylornithine deacetylase (COG0624; EC 3.5.1.16): KIH39_RS02475 (WP_213497694.1, 362 aa), KIH39_RS10540 (WP_246539641.1, 337 aa), KIH39_RS12490 (WP_213499915.1, 465 aa)
  N(2)-acetyl-L-ornithine + H2O = L-ornithine + acetate
- CarA, Carbamoylphosphate synthase small subunit (COG0505; EC 6.3.5.5): KIH39_RS12025 (WP_213499738.1, 373 aa)
  hydrogencarbonate + L-glutamine + 2 ATP + H2O = carbamoyl phosphate + L-glutamate + 2 ADP + phosphate + 2 H(+)
- CarB, Carbamoylphosphate synthase large subunit (COG0458; EC 6.3.5.5): KIH39_RS19025 (WP_213494811.1, 1096 aa)
  hydrogencarbonate + L-glutamine + 2 ATP + H2O = carbamoyl phosphate + L-glutamate + 2 ADP + phosphate + 2 H(+)
- ArgF, Ornithine carbamoyltransferase (COG0078; EC 2.1.3.3): KIH39_RS12375 (WP_213499868.1, 305 aa)
  carbamoyl phosphate + L-ornithine = L-citrulline + phosphate + H(+)
- ArgG, Argininosuccinate synthase (COG0137; EC 6.3.4.5): KIH39_RS24360 (WP_213496404.1, 413 aa)
  L-citrulline + L-aspartate + ATP = 2-(N(omega)-L-arginino)succinate + AMP + diphosphate + H(+)
- ArgH, Argininosuccinate lyase (COG0165; EC 4.3.2.1): KIH39_RS07265 (WP_213498640.1, 477 aa)
  2-(N(omega)-L-arginino)succinate = fumarate + L-arginine
